A KEGG organism pathway
Organism: Acanthaster planci (crown-of-thorns starfish) (Eukaryotes > Animals > other Deuterostomes > Echinoderms)
The steps and any description are KEGG's general ones. This genome's genes are matched to them by orthology.

Reaction sequence 1:
(1) Acetyl-CoA <=> Acetoacetyl-CoA. 2 Acetyl-CoA <=> CoA + Acetoacetyl-CoA (R00238, EC 2.3.1.9). Catalysed by acetyl-CoA C-acetyltransferase: acat1 (110984634), 110989146.
(2) Acetoacetyl-CoA + Acetyl-CoA => (S)-3-Hydroxy-3-methylglutaryl-CoA. (S)-3-Hydroxy-3-methylglutaryl-CoA + CoA <=> Acetyl-CoA + H2O + Acetoacetyl-CoA (R01978, EC 2.3.3.10). Catalysed by hydroxymethylglutaryl-CoA synthase: hmgcs1 (110985133).
(3) (S)-3-Hydroxy-3-methylglutaryl-CoA => (R)-Mevalonate. (R)-Mevalonate + CoA + 2 NADP+ <=> (S)-3-Hydroxy-3-methylglutaryl-CoA + 2 NADPH + 2 H+ (R02082, EC 1.1.1.34). Catalysed by hydroxymethylglutaryl-CoA reductase (NADPH): hmgcr (110986789).
(4) (R)-Mevalonate => (R)-5-Phosphomevalonate. ATP + (R)-Mevalonate <=> ADP + (R)-5-Phosphomevalonate (R02245, EC 2.7.1.36). Catalysed by mevalonate kinase: mvk (110986489).
(5) (R)-5-Phosphomevalonate => (R)-5-Diphosphomevalonate. ATP + (R)-5-Phosphomevalonate <=> ADP + (R)-5-Diphosphomevalonate (R03245, EC 2.7.4.2). Catalysed by phosphomevalonate kinase: 110984740.
(6) (R)-5-Diphosphomevalonate => Isopentenyl diphosphate. ATP + (R)-5-Diphosphomevalonate <=> ADP + Orthophosphate + Isopentenyl diphosphate + CO2 (R01121, EC 4.1.1.33). Catalysed by diphosphomevalonate decarboxylase: mvd (110980049).
(7) Isopentenyl diphosphate <=> Dimethylallyl diphosphate (R01123, EC 5.3.3.2). Catalysed by isopentenyl-diphosphate Delta-isomerase: 110976532.

Reaction sequence 2:
(1) Dimethylallyl diphosphate + Isopentenyl diphosphate => Geranyl diphosphate. Dimethylallyl diphosphate + Isopentenyl diphosphate <=> Diphosphate + Geranyl diphosphate (R01658, EC 2.5.1.1). Catalysed by farnesyl diphosphate synthase: fdps (110982376); geranylgeranyl diphosphate synthase, type III: ggps1 (110984925).
(2) Geranyl diphosphate + Isopentenyl diphosphate => trans,trans-Farnesyl diphosphate. Geranyl diphosphate + Isopentenyl diphosphate <=> Diphosphate + trans,trans-Farnesyl diphosphate (R02003, EC 2.5.1.10). Catalysed by farnesyl diphosphate synthase: fdps; geranylgeranyl diphosphate synthase, type III: ggps1.
(3) trans,trans-Farnesyl diphosphate + Isopentenyl diphosphate => Geranylgeranyl diphosphate. trans,trans-Farnesyl diphosphate + Isopentenyl diphosphate <=> Diphosphate + Geranylgeranyl diphosphate (R02061, EC 2.5.1.29). Catalysed by geranylgeranyl diphosphate synthase, type III: ggps1.

Further reactions:
  Isopentenyl phosphate => Isopentenyl diphosphate. ATP + Isopentenyl phosphate <=> ADP + Isopentenyl diphosphate (R10093, EC 2.7.4.26). Catalysed by isopentenyl phosphate kinase: 110979072.
  trans,trans-Farnesyl diphosphate => ditrans,polycis-Polyprenyl diphosphate. trans,trans-Farnesyl diphosphate + n Isopentenyl diphosphate <=> ditrans,polycis-Polyprenyl diphosphate + n Diphosphate (R05556, EC 2.5.1.87). Catalysed by ditrans,polycis-polyprenyl diphosphate synthase: dhdds (110974411); dehydrodolichyl diphosphate syntase complex subunit NUS1: 110984493.
  trans,trans-Farnesyl diphosphate => all-trans-Decaprenyl diphosphate. trans,trans-Farnesyl diphosphate + 7 Isopentenyl diphosphate <=> all-trans-Decaprenyl diphosphate + 7 Diphosphate (R09249, EC 2.5.1.91). Catalysed by decaprenyl-diphosphate synthase subunit 1: pdss1 (110976062); decaprenyl-diphosphate synthase subunit 2: pdss2 (110974599).
  trans,trans-Farnesyl diphosphate => S-Farnesyl protein. trans,trans-Farnesyl diphosphate + Protein-cysteine <=> S-Farnesyl protein + Diphosphate (R09844, EC 2.5.1.58). Catalysed by protein farnesyltransferase subunit beta: churc1-fntb (110987154); protein farnesyltransferase/geranylgeranyltransferase type-1 subunit alpha: fnta (110983352).
  S-Farnesyl protein => Protein C-terminal S-farnesyl-L-cysteine. S-Farnesyl protein + H2O <=> Protein C-terminal S-farnesyl-L-cysteine + Peptide (R09845, EC 3.4.24.84). Catalysed by STE24 endopeptidase: zmpste24 (110981526); intramembrane prenyl-peptidase: rce1 (110979271).
  Protein C-terminal S-farnesyl-L-cysteine => Protein C-terminal S-farnesyl-L-cysteine methyl ester. S-Adenosyl-L-methionine + Protein C-terminal S-farnesyl-L-cysteine <=> S-Adenosyl-L-homocysteine + Protein C-terminal S-farnesyl-L-cysteine methyl ester (R04496, EC 2.1.1.100). Catalysed by protein-S-isoprenylcysteine O-methyltransferase: icmt (110990580).
  Farnesylcysteine => 2-trans,6-trans-Farnesal. Farnesylcysteine + Oxygen + H2O <=> 2-trans,6-trans-Farnesal + L-Cysteine + Hydrogen peroxide (R09562, EC 1.8.3.5, 1.8.3.6). Catalysed by prenylcysteine oxidase / farnesylcysteine lyase: 110989094.

Compounds on the reference map, across all species:
Pyruvate; Acetyl-CoA; D-Glyceraldehyde 3-phosphate; Isopentenyl diphosphate; Dimethylallyl diphosphate; Acetoacetyl-CoA; Geranyl diphosphate; Geranylgeranyl diphosphate; (S)-3-Hydroxy-3-methylglutaryl-CoA; (R)-Mevalonate; trans,trans-Farnesyl diphosphate; (R)-5-Phosphomevalonate; (2E,6E)-Farnesol; (R)-5-Diphosphomevalonate; all-trans-Hexaprenyl diphosphate; cis-1,4-Polyisoprene; 2-trans,6-trans-Farnesal; all-trans-Nonaprenyl diphosphate; all-trans-Octaprenyl diphosphate; all-trans-Heptaprenyl diphosphate; all-trans-Pentaprenyl diphosphate; Protein C-terminal S-farnesyl-L-cysteine; di-trans,poly-cis-Undecaprenyl diphosphate; Protein C-terminal S-farnesyl-L-cysteine methyl ester; Phytyl diphosphate; ditrans,polycis-Polyprenyl diphosphate; Polyprenol; 2-C-Methyl-D-erythritol 4-phosphate; 4-(Cytidine 5'-diphospho)-2-C-methyl-D-erythritol; 2-Phospho-4-(cytidine 5'-diphospho)-2-C-methyl-D-erythritol; 1-Deoxy-D-xylulose 5-phosphate; 2-C-Methyl-D-erythritol 2,4-cyclodiphosphate; 1-Hydroxy-2-methyl-2-butenyl 4-diphosphate; Isoprene; 2-cis,6-trans-Farnesyl diphosphate; all-trans-Decaprenyl diphosphate; trans,octacis-Decaprenyl diphosphate; Farnesylcysteine; 2-cis,6-cis-Farnesyl diphosphate; tritrans,heptacis-Undecaprenyl diphosphate; trans,polycis-Polyprenyl diphosphate; S-Farnesyl protein; trans,trans-Farnesyl phosphate; Isopentenyl phosphate; (R)-Mevalonate 3-phosphate; (R)-Mevalonate 3,5-bisphosphate; trans-Anhydromevalonate 5-phosphate

This pathway is Terpenoid backbone biosynthesis - Acanthaster planci (crown-of-thorns starfish).
KEGG pathway aplc00900
Class: Metabolism > Metabolism of terpenoids and polyketides

Terpenoids, also known as isoprenoids, are a large class of natural products consisting of isoprene (C5) units. There are two biosynthetic pathways, the mevalonate pathway and the non-mevalonate pathway or the MEP/DOXP pathway, for the terpenoid building blocks: isopentenyl diphosphate (IPP) and dimethylallyl diphosphate (DMAPP). The action of prenyltransferases then generates higher-order building blocks: geranyl diphosphate (GPP), farsenyl diphosphate (FPP), and geranylgeranyl diphosphate (GGPP), which are the precursors of monoterpenoids (C10), sesquiterpenoids (C15), and diterpenoids (C20), respectively. Condensation of these building blocks gives rise to the precursors of sterols (C30) and carotenoids (C40). The MEP/DOXP pathway is absent in higher animals and fungi, but in green plants the MEP/DOXP and mevalonate pathways co-exist in separate cellular compartments. The MEP/DOXP pathway, operating in the plastids, is responsible for the formation of essential oil monoterpenes and linalyl acetate, some sesquiterpenes, diterpenes, and carotenoids and phytol. The mevalonate pathway, operating in the cytosol, gives rise to triterpenes, sterols, and most sesquiterpenes.

Modules complete in this genome:
  C10-C20 isoprenoid biosynthesis, non-plant eukaryotes (M00367)
  C5 isoprenoid biosynthesis, mevalonate pathway (M00095)

Related pathways:
  Glycolysis / Gluconeogenesis; Steroid biosynthesis; Ubiquinone and other terpenoid-quinone biosynthesis; Cysteine and methionine metabolism; N-Glycan biosynthesis
